Organism: Brassica napus
Source: MapMan bin assignment (PLAZA 5.0)

Component (2):
A10p28270, C09p68530

Component (4):
A09p68430, A10p01620, C05p01620, C08p53040

MapMan bin: Protein translocation > peroxisome > importomer translocation system > receptor export system > Pex1-Pex6 subcomplex
Identifier: 23.4.1.5.1
Parent bin: Protein translocation > peroxisome > importomer translocation system > receptor export system
Child terms with annotated genes: Protein translocation > peroxisome > importomer translocation system > receptor export system > Pex1-Pex6 subcomplex > component Pex1 (2); Protein translocation > peroxisome > importomer translocation system > receptor export system > Pex1-Pex6 subcomplex > component Pex6 (4)
